Organism: Tripterygium wilfordii
Source: MapMan bin assignment (PLAZA 5.0)

Genes assigned to this bin (2):
- TWI63G1530
- TWI38G0662

MapMan bin: Photosynthesis > photophosphorylation > photosystem II > PS-II complex > oxygen-evolving center (OEC) extrinsic components > component OEC16/PsbQ
Identifier: 1.1.1.2.2.3
Parent bin: Photosynthesis > photophosphorylation > photosystem II > PS-II complex > oxygen-evolving center (OEC) extrinsic components
